AGORA2 Clostridiales incertae sedis nov ERR2221176: genome-scale metabolic model of Clostridiales incertae sedis nov ERR2221176 (version 2.01)
AGORA2 reconstructs the metabolism of human-associated microbes: drafts from KBase/ModelSEED refined with the DEMETER pipeline (Heinken et al. 2023, PMID 36658342).

The model has 988 reactions, 952 metabolites and 912 genes. Metabolites by compartment: cytosol 859, extracellular space 93.

Subsystems (reactions, genes):
- Transport, extracellular: 104, 187
- Exchange/demand reaction: 99, 99
- Glycerophospholipid metabolism: 91, 20
- Fatty acid synthesis: 84, 20
- Cell wall biosynthesis: 56, 28
- Nucleotide interconversion: 43, 32
- Glycolysis/gluconeogenesis: 29, 43
- Vitamin B12 metabolism: 27, 20
- Glycine, serine, alanine, and threonine metabolism: 22, 40
- Valine, leucine, and isoleucine metabolism: 20, 29
- Pyruvate metabolism: 20, 60
- Peptide metabolism: 18, 5
- Pyrimidine synthesis: 18, 13
- Ubiquinone and other terpenoid-quinone biosynthesis: 17, 1
- Methionine and cysteine metabolism: 17, 45
- NAD metabolism: 16, 16
- Folate metabolism: 15, 18
- Pyrimidine catabolism: 15, 11
- Terpenoid backbone biosynthesis: 14, 8
- Pentose phosphate pathway: 13, 14
- Arginine and proline metabolism: 12, 22
- Purine synthesis: 12, 11
- Lysine metabolism: 11, 21
- Phenylalanine metabolism: 11, 36
- Histidine metabolism: 11, 13
- Aminosugar metabolism: 11, 11
- Butanoate metabolism: 10, 33
- Citric acid cycle: 10, 29
- Alanine and aspartate metabolism: 10, 46
- Vitamin B2 metabolism: 10, 8
- Fatty acid oxidation: 9, 8
- CoA synthesis: 9, 6
- Starch and sucrose metabolism: 9, 3
- Glyoxylate and dicarboxylate metabolism: 8, 11
- Purine catabolism: 8, 6
- Glutamate metabolism: 7, 13
- Thiamine metabolism: 7, 5
- Reactions with no subsystem: 7, 8
- Vitamin B6 metabolism: 6, 4
- Propanoate metabolism: 5, 28
- Tryptophan metabolism: 5, 9
- Urea cycle: 5, 9
- Tyrosine metabolism: 5, 30
- Glutathione metabolism: 4, 6
- Nucleotide salvage pathway: 4, 3
- Fructose and mannose metabolism: 4, 5
- Heme synthesis: 4, 9
- Beta-alanine metabolism: 3, 3
- Biotin metabolism: 3, 3
- Pentose and glucuronate interconversions: 3, 2
- Cholesterol metabolism: 3, 3
- Galactose metabolism: 3, 4
- Others: 2, 6
- Nucleotide sugar metabolism: 2, 2
- ROS detoxification: 2, 2
- Phosphonate and phosphinate metabolism: 1, 1
- Benzoate degradation: 1, 2
- Miscellaneous: 1, 1
- Nitrogen metabolism: 1, 1
- Inorganic ion metabolism: 1, 1
- Biosynthesis of siderophore group nonribosomal peptides: 1, 1
- Inositol phosphate metabolism: 1, 2
- Squalene and cholesterol synthesis: 1, 1
- Oxidative phosphorylation: 1, 1
- Lipoate metabolism: 1, 1
- Selenoamino acid metabolism: 1, 1
- Sulfur metabolism: 1, 3
- Lipopolysaccharide biosynthesis: 1, 1
- Unassigned: 1, 1
- CoA catabolism: 1, 1